Target: Nit1
Organism: Rattus norvegicus (translated from human by orthology)
Identifier: Q7TQ94
Protein name: Deaminated glutathione amidase

Regulation collected from pathway and interaction resources:
1. E2f4 regulates transcription of Nit1 [HTRIdb; PMID 17531812]
2. Myc (Myc proto-oncogene protein) induces transcription of Nit1 [DoRothEA-A, HTRI, HTRIdb, RegNetwork, TRED, DoRothEA confidence A; PMID 12695333]
3. Binding partners, no direction known: A6JYW0 [HPRD, SPIKE; PMID 15231748, 16713569]; Xrcc6 [HPRD, SPIKE; PMID 16169070, 16713569]